EMBL GEMs Leeuwenhoekiella blandensis MED217, a genome-scale metabolic model of Leeuwenhoekiella blandensis MED217: subsystems with one or two reactions
The model file names no subsystems; reactions are grouped by the subsystem or pathway that their identifiers have in BiGG, VMH, KEGG or MetaCyc, so a group may be only a fragment of its pathway.

1. 2 succinyl 6 hydroxy 2 4 cyclohexadiene 1 carboxylate synthase, EC 2.2.1.9, 2.5.1.64, 4.1.1.71
   2-Oxoglutarate + H+ + Isochorismate → 2-Succinyl-6-hydroxy-2,4-cyclohexadiene-1-carboxylate + CO2 + Pyruvate  (cytosol)
   Genes: menD [WP_009780537_1]
Subsystem: Ubiquinone and other terpenoid-quinone biosynthesis

1. HPA permease
   H+ [periplasm] + 3 Hydroxyphenylacetic acid [periplasm] → H+ [cytosol] + 3 Hydroxyphenylacetic acid [cytosol]
2. HPA monooxygenase, EC 1.14.14.9
   H+ + NADH + O2 + 3 Hydroxyphenylacetic acid → H2O + NAD+ + 3-4-Dihydroxyphenylacetate  (cytosol)
   Genes: thiD [WP_009779267_1] and thiM [WP_009779269_1]
Subsystem: Aromatic Acid Breakdown

1. 4-Aminobutyraldehyde:NAD+ oxidoreductase, EC 1.2.1.3
   4-Aminobutanal + H2O + NADP+ → 4-Aminobutanoate + 2 H+ + NADPH  (cytosol)
   Genes: MED217_RS15030 [WP_009781400_1]
Subsystem: Urea cycle and metabolism of amino groups

1. Alpha-N-arabinofuranosidase
   2 H2O + Alpha-L-Arabinan (3 subunits) → 3 L-Arabinose  (extracellular space)
   Genes: MED217_RS12175 [WP_009780825_1]
Subsystem: Pentose and glucuronate interconversions

1. Phosphoacetylglucosamine mutase, EC 5.4.2.3
   N-Acetyl-D-glucosamine 6-phosphate ⇌ N-Acetyl-D-glucosamine 1-phosphate  (cytosol)
Subsystem: Aminosugars metabolism

1. Acyl-CoA dehydrogenase (butanoyl-CoA), EC 1.3.99.2
   Crotonoyl-CoA + H+ + NADH → Butanoyl-CoA + NAD+  (cytosol)
   Genes: MED217_RS07745 [WP_009779945_1] or MED217_RS13915 [WP_009781175_1] or MED217_RS15750 [WP_009781542_1]
2. Acyl-CoA dehydrogenase (hexanoyl-CoA), EC 1.3.1.44
   H+ + Trans-Hex-2-enoyl-CoA + NADH → Hexanoyl-CoA (n-C6:0CoA) + NAD+  (cytosol)
   Genes: MED217_RS13915 [WP_009781175_1] or MED217_RS15750 [WP_009781542_1]
Subsystem: Fatty Acid Degradation

1. Adenylate kinase (d form)
   DAMP + DATP ⇌ 2 DADP  (cytosol)
   Genes: WP_009779155.1
2. Sulfate adenylyltransferase, EC 2.7.7.4
   ATP + H+ + Sulfate → Adenosine 5'-phosphosulfate + Diphosphate  (cytosol)
   Genes: cysN [WP_009781101_1] and cysD [WP_009781102_1]
Subsystem: Nucleotides

1. Phosphoribosylaminoimidazole carboxylase, EC 4.1.1.21
   5-amino-1-(5-phospho-D-ribosyl)imidazole + CO2 ⇌ 5-amino-1-(5-phospho-D-ribosyl)imidazole-4-carboxylate + H+  (cytosol)
   Genes: purE [WP_009779153_1] and MED217_RS03790 [WP_009779154_1]
Subsystem: IMP Biosynthesis

1. Pyruvate dehydrogenase (dihydrolipoamide dehydrogenase) reversible, EC 1.8.1.4
   NAD+ + Dihydrolipoamide → H+ + NADH + Lipoamide  (cytosol)
   Genes: lpdA [WP_009779778_1] or merA [WP_009780800_1] or lpdA [WP_040532641_1]
2. Oxoglutarate dehydrogenase (lipoamide), EC 1.2.4.2
   2-Oxoglutarate + H+ + Lipoamide ⇌ CO2 + S Succinyldihydrolipoamide  (cytosol)
   Genes: MED217_RS16445 [WP_009781681_1]
Subsystem: TCA cycle

1. Alcohol dehydrogenase  glycerol  NADP, EC 1.1.1.72
   D-Glyceraldehyde + H+ + NADPH → Glycerol + NADP+  (cytosol)
   Genes: MED217_RS09365 [WP_009780269_1] or MED217_RS12705 [WP_009780930_1]
2. D-Glyceraldehyde dehydrogenase, EC 1.2.1.3
   D-Glyceraldehyde + H2O + NAD+ → (R)-Glycerate + 2 H+ + NADH  (cytosol)
   Genes: MED217_RS15030 [WP_009781400_1]
Subsystem: Glycerolipid metabolism

1. Peroxidase (multiple substrates), EC 1.11.1.7
   Hydrogen peroxide + Methanol → Formaldehyde + 2 H2O  (cytosol)
   Genes: katG [WP_009781397_1]
2. Aldehyde dehydrogenase  formaldehyde  NAD, EC 1.2.1.46
   Formaldehyde + H2O + NAD+ → Formate + 2 H+ + NADH  (cytosol)
   Genes: MED217_RS08975 [WP_009780191_1]
Subsystem: Redox Metabolism

1. Amylose hydrolysis by alpha-1,4-amylase
   199 H2O + Amylose (n=300 repeat units, alpha-1,4-glc) → 100 D-Glucose + 100 Maltose  (extracellular space)
   Genes: MED217_RS16855 [WP_009781770_1]
Subsystem: Starch metabolism

1. Anthranilate synthase 2, EC 4.1.3.27
   Chorismate + Ammonium → Anthranilate + H+ + H2O + Pyruvate  (cytosol)
   Genes: MED217_RS13575 [WP_009781111_1] and MED217_RS13580 [WP_009781112_1]
Subsystem: Phenylalanine, tyrosine and tryptophan biosynthesis

1. Choline sulfate ABC transporter
   ATP [cytosol] + H2O [cytosol] + Choline sulfate [periplasm] → ADP [cytosol] + H+ [cytosol] + Phosphate [cytosol] + Choline sulfate [cytosol]
Subsystem: Transport, ABC system

1. CHOLINE-SULFATASE-RXN, EC 3.1.6.6
   H2O + Choline sulfate → Choline + H+ + Sulfate  (cytosol)
   Genes: WP_009778645.1
Subsystem: Alternate Carbon and Nitrogen source, Amines and Polyamines Metabolism

1. Menaquinol oxidase  71 protons
   2 H+ [cytosol] + 0.5 O2 [cytosol] + Menaquinol 7 [cytosol] → H2O [cytosol] + 2 H+ [extracellular space] + Menaquinone 7 [cytosol]
2. NADH dehydrogenase  Menaquinone 7  no proton
   H+ + NADH + Menaquinone 7 → NAD+ + Menaquinol 7  (cytosol)
   Genes: MED217_RS04690 [WP_009779333_1] or MED217_RS10200 [WP_009780436_1]
Subsystem: Membrane bioenergetics

1. Deoxyadenosine kinase, EC 2.7.1.76
   ATP + Deoxyadenosine → ADP + DAMP + H+  (cytosol)
   Genes: MED217_RS01940 [WP_009778789_1]
2. Deoxyguanosine kinase, EC 2.7.1.113, 2.7.1.145, 2.7.1.74
   ATP + Deoxyguanosine → ADP + DGMP + H+  (cytosol)
   Genes: folK [WP_040532509_1]
Subsystem: Purine metabolism

1. D amino acid oxidase, EC 1.4.3.3
   D-Alanine + H2O + O2 → Hydrogen peroxide + Ammonium + Pyruvate  (cytosol)
   Genes: MED217_RS06285 [WP_009779654_1]
2. G glutamyltransferase, EC 2.3.2.2
   L-Alanine + Reduced glutathione → Cys-Gly + 5 L Glutamyl L alanine  (cytosol)
   Genes: ggt [WP_009780425_1]
Subsystem: Other Amino Acid Metabolism

1. Dihydroneopterin aldolase
   Dihydroneopterin → Glycolaldehyde + 2 Amino 4 hydroxy 6 hydroxymethyl 7 8 dihydropteridine  (cytosol)
   Genes: folB [WP_009782016_1]
2. Dihydropteroate synthase
   4-Aminobenzoate + 2 Amino 4 hydroxy 6 hydroxymethyl 7 8 dihydropteridine → Dihydropteroate + H2O  (cytosol)
   Genes: folP [WP_009779283_1]
Subsystem: Folate biosynthesis

1. DHORD3, EC 1.3.3.1
   (S)-Dihydroorotate + Menaquinone 6 ⇌ Orotate + Menaquinol 6  (cytosol)
Subsystem: UTP/CTP de novo Synthesis

1. 6,7-dihydropteridine reductase, EC 1.5.1.34
   H+ + NADH + 6,7-Dihydrobiopterin → NAD+ + Tetrahydrobiopterin  (cytosol)
   Genes: MED217_RS13565 [WP_009781109_1]
Subsystem: Tetrahydrobiopterin

1. Decaprenyl synthase, EC 2.5.1.91
   Farnesyl diphosphate + 7 Isopentenyl diphosphate → 7 Diphosphate + All trans Decaprenyl diphosphate  (cytosol)
   Genes: MED217_RS18865 [WP_009781585_1]
2. Undecaprenyl-diphosphate synthase
   Isopentenyl diphosphate + All trans Decaprenyl diphosphate → Diphosphate + Undecaprenyl diphosphate  (cytosol)
   Genes: MED217_RS18865 [WP_009781585_1]
Subsystem: Polyprenyl Metabolism

1. Endoglucanase (beta-1,4 glc) (extracellular)
   124 H2O + Celluose (n=500 repeating units, beta-1,4 glc) → 125 Cellulose (n=4 repeating units)  (extracellular space)
   Genes: MED217_RS07545 [WP_009779903_1]
Subsystem: Cellulose Metabolism

1. Fatty acid  CoA ligase  hexadecanoate, EC 6.2.1.3
   ATP + CoA + Hexadecanoate (n-C16:0) → AMP + Palmitoyl-CoA (n-C16:0CoA) + Diphosphate  (cytosol)
   Genes: MED217_RS07770 [WP_009779950_1]
2. Fatty acid  CoA ligase  octadecanoate, EC 6.2.1.3
   ATP + CoA + Octadecanoate (n-C18:0) → AMP + Diphosphate + Stearoyl-CoA (n-C18:0CoA)  (cytosol)
Subsystem: Fatty acid activation

1. Quinon:iron(III) oxidoreductase
   2 Fe3+ [extracellular space] + Ubiquinol [cytosol] → 2 Fe2+ [extracellular space] + 2 H+ [extracellular space] + Ubiquinone [cytosol]
Subsystem: Energy Metabolism

1. GADktpp, EC 1.1.99.3
   FAD [cytosol] + D-Gluconate [periplasm] ⇌ FADH2 [cytosol] + 2-Dehydro-D-gluconate [periplasm]
   Genes: MED217_RS08730 [WP_009780141_1] and MED217_RS13120 [WP_009781020_1]
Subsystem: Glycolysis

1. Glycine-cleavage complex, EC 1.4.4.2
   Glycine + H+ + Lipoylprotein → CO2 + S Aminomethyldihydrolipoylprotein  (cytosol)
Subsystem: Glycine, serine and threonine metabolism

1. Glycine cleavage complex, EC 2.1.2.10
   5,6,7,8-Tetrahydrofolate + S Aminomethyldihydrolipoylprotein → 5,10-Methylenetetrahydrofolate + Ammonium + Dihydrolipolprotein  (cytosol)
   Genes: gcvT [WP_009780600_1] or (gcvT [WP_009780600_1] and gcvH [WP_009781614_1])
Subsystem: One carbon pool by folate

1. GGLUCT2
   5 L Glutamyl L alanine → L-Alanine + 5-Oxoproline  (cytosol)
Subsystem: Membrane Metabolism

1. Glycine oxidase, EC 1.4.3.19, 1.4.3.3
   Glycine + H2O + O2 → Glyoxylate + Hydrogen peroxide + Ammonium  (cytosol)
   Genes: MED217_RS06285 [WP_009779654_1]
2. Glyoxylate oxidase
   Glyoxylate + H2O + NAD+ → 2 H+ + NADH + Oxalate  (cytosol)
   Genes: MED217_RS15030 [WP_009781400_1]
Subsystem: Glyoxylate and dicarboxylate metabolism

1. Glycogen hydrolysis by samylases
   1124 H2O + Glycogen (n=1500 repeat units) (glc alpha 1,4/6 glc) → 750 D-Glucose + 375 Maltose  (extracellular space)
   Genes: MED217_RS16855 [WP_009781770_1]
Subsystem: Glycogen Metabolism

1. Glutathione peridoxase, EC 1.11.1.9
   2 Reduced glutathione + Hydrogen peroxide → Oxidized glutathione + 2 H2O  (cytosol)
   Genes: MED217_RS10230 [WP_009780442_1]
2. 5-Oxoproline amidohydrolase (ATP-hydrolysing) (ir), EC 3.5.2.9
   ATP + 2 H2O + 5-Oxoproline → ADP + L-Glutamate + H+ + Phosphate  (cytosol)
Subsystem: Glutathione metabolism

1. Hydroxymethylglutaryl-CoA lyase, EC 4.1.3.4
   Hydroxymethylglutaryl CoA → Acetoacetate + Acetyl-CoA  (cytosol)
   Genes: MED217_RS10395 [WP_040532745_1]
Subsystem: Terpenoid backbone biosynthesis

1. B-ketoacyl synthetase (octadecanoate), EC 2.3.1.41
   Acetyl-CoA + 23 H+ + 8 Malonyl-CoA + 16 NADPH → 8 CO2 + 9 CoA + 7 H2O + 16 NADP+ + Octadecanoate (n-C18:0)  (cytosol)
   Genes: fabF [WP_009778414_1] and MED217_RS07030 [WP_009779799_1]
2. B-ketoacyl synthetase (n-C16:1)
   Acetyl-CoA + 19 H+ + 7 Malonyl-CoA + 13 NADPH → 7 CO2 + 8 CoA + 6 H2O + Hexadecenoate (n-C16:1) + 13 NADP+  (cytosol)
   Genes: fabF [WP_009778414_1] and MED217_RS07030 [WP_009779799_1]
Subsystem: Fatty acid synthesis

1. B-ketoacyl synthetase (palmitate, n-C16:0), EC 2.3.1.85
   Acetyl-CoA + 20 H+ + 7 Malonyl-CoA + 14 NADPH → 7 CO2 + 8 CoA + 6 H2O + Hexadecanoate (n-C16:0) + 14 NADP+  (cytosol)
   Genes: fabF [WP_009778414_1] and MED217_RS07030 [WP_009779799_1]
Subsystem: Fatty acid elongation

1. LDH D1
   D-Lactate + Menaquinone 6 → Pyruvate + Menaquinol 6  (cytosol)
   Genes: MED217_RS05190 [WP_009779428_1]
Subsystem: Respiratory chain

1. Laminaribiase
   H2O + Laminaribiose → 2 D-Glucose  (cytosol)
   Genes: MED217_RS02790 [WP_009778958_1] or MED217_RS06790 [WP_009779750_1]
2. Laminarinase (extracellular)
   14 H2O + Laminarin (n=30 repeat units, beta -1,3 glc) → 15 Laminaribiose  (extracellular space)
   Genes: MED217_RS05260 [WP_009779443_1]
Subsystem: Laminarine Metabolism

1. Methylmalonate-semialdehyde dehydrogenase (propanol), EC 1.2.1.87
   CoA + NAD+ + Propanal ⇌ H+ + NADH + Propanoyl-CoA  (cytosol)
Subsystem: 1 2 Propanediol Catabolism

1. NAPRTase, EC 2.4.2.11
   H+ + Nicotinate + 5-Phospho-alpha-D-ribose 1-diphosphate → Nicotinate D-ribonucleotide + Diphosphate  (cytosol)
   Genes: MED217_RS13710 [WP_009781139_1]
Subsystem: Nicotinate and nicotinamide metabolism

1. Ammomnium proton dissociation
   H+ + Ammonia ⇌ Ammonium  (cytosol)
   Genes: none (spontaneous)
Subsystem: Other

1. Nucleoside-triphosphatase (ATP), EC 3.6.4.9
   ATP + H2O → ADP + H+ + Phosphate  (cytosol)
   Genes: dnaK [WP_009780545_1] or ftsH [WP_009781412_1] or rsgA [WP_009781522_1]
2. ATP maintenance requirement, EC 3.6.1.15, 3.6.1.3, 3.6.1.5
   ATP + H2O → ADP + H+ + Phosphate  (cytosol)
   Genes: none (spontaneous)
Subsystem: Biomass and maintenance functions

1. NTRARz
   Nitrate + Reduced thioredoxin → H2O + Nitrite + Oxidized thioredoxin  (cytosol)
   Genes: MED217_RS06865 [WP_009779764_1]
Subsystem: Nitrite metabolism

1. Pyruvate dehydrogenase (lipoamide), EC 1.2.4.1
   H+ + Pyruvate + Lipoamide → CO2 + S-Acetyldihydrolipoamide  (cytosol)
   Genes: MED217_RS10665 [WP_009780531_1] or lpdA [WP_040532641_1]
2. Pyruvate dehydrogenase (dihydrolipoamide) reversible, EC 2.3.1.12
   CoA + S-Acetyldihydrolipoamide ⇌ Acetyl-CoA + Dihydrolipoamide  (cytosol)
Subsystem: Gluconeogenesis

1. L-Phenylalanine,tetrahydrobiopterin:oxygen oxidoreductase (4-hydroxylating) Phenylalanine, tyrosine and tryptophan biosynthesis EC:1.14.16.1
   O2 + L-Phenylalanine + Tetrahydrobiopterin → H2O + L-Tyrosine + 6,7-Dihydrobiopterin  (cytosol)
   Genes: MED217_RS03175 [WP_009779035_1]
Subsystem: Homogentisate Pathway

1. Polyphosphate kinase
   ATP + Diphosphate → ADP + Inorganic triphosphate  (cytosol)
   Genes: ppk1 [WP_009780517_1] or MED217_RS14175 [WP_009781229_1]
2. Polyphosphate kinase
   ATP + Phosphate → ADP + Diphosphate  (cytosol)
   Genes: ppk1 [WP_009780517_1] or MED217_RS14175 [WP_009781229_1]
Subsystem: Respiration

1. Pyridoxine oxidase, EC 1.4.3.5
   O2 + Pyridoxine → Hydrogen peroxide + Pyridoxal  (cytosol)
   Genes: pdxH [WP_009780519_1]
Subsystem: Vitamin B6 metabolism

1. Pyridoxal oxidase, EC 1.4.3.5
   2 Hydrogen peroxide + Pyridoxamine → 2 H2O + Ammonium + 0.5 O2 + Pyridoxal  (cytosol)
   Genes: pdxH [WP_009780519_1]
Subsystem: Pyridoxine Metabolism

1. Serine-pyruvate aminotransferase, EC 2.6.1.51
   Pyruvate + L-Serine ⇌ L-Alanine + Hydroxypyruvate  (cytosol)
Subsystem: Alanine, aspartate and glutamate metabolism

1. Succinate transport via ABC system
   ATP [cytosol] + H2O [cytosol] + Succinate [extracellular space] → ADP [cytosol] + H+ [cytosol] + Phosphate [cytosol] + Succinate [cytosol]
   Genes: MED217_RS04590 [WP_009779314_1]
Subsystem: SUCC transport

1. Sucrose transport in via ABC transport
   ATP [cytosol] + H2O [cytosol] + Sucrose [extracellular space] → ADP [cytosol] + H+ [cytosol] + Phosphate [cytosol] + Sucrose [cytosol]
Subsystem: SUC transport

1. Hydrogen peroxide reductase (thioredoxin), EC 1.11.1.16
   Hydrogen peroxide + Reduced thioredoxin → 2 H2O + Oxidized thioredoxin  (cytosol)
   Genes: (trxA [WP_009778737_1] and bcp [WP_040532804_1]) or (trxA [WP_009779384_1] and bcp [WP_040532804_1])
Subsystem: Cofactor and Prosthetic Group Metabolism

1. Thiaminase, EC 3.5.99.2
   H2O + Thiamin → 4-Amino-5-hydroxymethyl-2-methylpyrimidine + 4-Methyl-5-(2-hydroxyethyl)-thiazole + H+  (cytosol)
   Genes: tenA [WP_009779266_1]
Subsystem: Thiamine metabolism

1. Tryptophan transaminase, EC 2.6.1.27
   2-Oxoglutarate + L-Tryptophan ⇌ L-Glutamate + Indolepyruvate  (cytosol)
   Genes: WP_009779280.1
Subsystem: Tryptophan metabolism

1. UDP-N-acetyl-D-glucosamine 2-epimerase (Hydrolysis), EC 5.1.3.7
   H2O + UDP-N-acetyl-D-glucosamine → N-Acetyl-D-mannosamine + H+ + UDP  (cytosol)
   Genes: wecB [WP_009780719_1] or neuC [WP_009781251_1]
Subsystem: Aminosugar metabolism

1. Toluene monooxygenase  pWW0, EC 1.14.13, 1.14.13.
   H+ + NADH + O2 + Toluene → H2O + NAD+ + Benzyl alcohol  (cytosol)
Subsystem: Aromatic Compounds Degradation, Toluene Pathway